CTP biosynthesis via de novo pathway in Novosphingobium olei

Class: Pyrimidine metabolism. Proteins placed by automatic annotation (unreviewed entries).

Sub-pathway: UDP from UMP (UMPK route)
Step 1 of 1: UMP kinase (EC 2.7.4.22). Genes: pyrH (HHL27_01700, A0A7Y0BKY1)
  UMP + ATP = UDP + ADP [RHEA:24400]

Sub-pathway: CTP from UDP
Step 2 of 2: CTP synthase (glutamine hydrolyzing) (EC 6.3.4.2). Genes: pyrG (HHL27_10945, A0A7Y0BPX6)
  UTP + L-glutamine + ATP + H2O = CTP + L-glutamate + ADP + phosphate + 2 H(+) [RHEA:26426]
  L-glutamine + H2O = L-glutamate + NH4(+) [RHEA:15889]
  UTP + NH4(+) + ATP = CTP + ADP + phosphate + 2 H(+) [RHEA:16597]
